Menaquinone biosynthesis in Henriciella algicola

Class: Quinol/quinone metabolism. Proteins placed by automatic annotation (unreviewed entries).

Sub-pathway: menaquinol from 1,4-dihydroxy-2-naphthoate
Step 2 of 2: demethylmenaquinone methyltransferase (EC 2.1.1.163); 2-methoxy-6-polyprenyl-1,4-benzoquinol methylase (EC 2.1.1.201). Genes: ubiE (D1222_12850, A0A399RA15)
  a 2-demethylmenaquinol + S-adenosyl-L-methionine = a menaquinol + S-adenosyl-L-homocysteine + H(+) [RHEA:42640]
  a 2-methoxy-6-(all-trans-polyprenyl)benzene-1,4-diol + S-adenosyl-L-methionine = a 5-methoxy-2-methyl-3-(all-trans-polyprenyl)benzene-1,4-diol + S-adenosyl-L-homocysteine + H(+) [RHEA:28286]
